coniferin metabolism

Organism: Panicum virgatum
Source: SwitchgrassCyc enzyme list, placed on PMN pathways by enzyme name (computationally predicted pathway/genome database)

Identifier: PWY-116
Pathway class: Lignin Biosynthesis; Phenylpropanoid Derivative Degradation
Evidence in the reference record: experimental
References: PMID 11042211, 10973093, 5593877, 4731963, 11430981, 15907484, 11960740, 14503002, 10430877, 14709025, 15986215, 7765617, 7724669, 10412914, 27355, 10853, 6210530, 15144378

Summary (from the reference record of this pathway):
General background: Glucosyltransferases as one subclass of glycosyltransferases are involved in the glucosylation of a broad variety of secondary plant metabolites, amongst them monolignols involved in the metabolic sequence of lignin biosynthesis. Modifying enzymes such as the multigene family of glucosyltransferases contribute to the plasticity of metabolism where corresponding products are either involved in a particular biosynthetic route or may act as gateways into different metabolic pathways [PMID 11042211] [PMID 10973093]. The presence and significance to lignification of glucosylated cinnamyl alcohols in the cambium of woody plants were emphasized several decades ago by Freudenberg [PMID 5593877]. Although glucosyltransferases in general may cover a broad substrate spectrum it has been demonstrated that certain glucosyltransferases exhibit a rather strict specificity towards their substrates [PMID 4731963] [PMID 11430981] [PMID 15907484]. Extensive research has revised the view about how the metabolic sequence for lignin formation proceeds in plants. It appears that the interconversion of lignin precursors may occur at varied points along the lignification pathway, along a preferred metabolic route, but most probably not at the phenylpropanoid acid stage [PMID 11960740] [PMID 14503002]. Furthermore, the ratio of guaiacyl to syringyl units can be modified at the level of CoA esters, cinnamyl aldehydes [PMID 10430877], cinnamyl alcohols [PMID 14709025] and monolignol glucosides. However, it is still a matter of debate whether and to what extent monomeric alcohol and aldehyde glucosides are involved in the in vivo lignin biosynthesis [PMID 11430981] [PMID 15986215] and more research is needed to address this issue. The CAGT activity obtained from seasonal harvests of cambium and developing xylem appeared synchronously with resumption of cambial cell-division activity and is, as its product coniferin, completely undetectable in dormant tissues. This link between cambial and enzymatic activity still remains to be demonstrated for the enzymatic counterpart of this pathway, the coniferin specific β-glucosidase [PMID 7765617] [PMID 7724669] [PMID 10412914] which liberates the aglycones and makes them available for the final assembly of lignin. The turnover of coniferin in pine seedlings has been measured with a half life in the order of 60 to 120 hr, but a quantitative correlation between coniferin turnover and lignification could not be established [PMID 27355]. Coniferin accumulation appears to be under hormonal control. The metabolization of exogenous coniferin in dependence on hormone supplements has been demonstrated in cell cultures of Pinus strobus cambium. A combination of auxin-cytokinin in the media quickly abolished exogenous applied coniferin whereas the control experiment (auxin and cytokinin alone) had no such effect. It was discussed that a defined ratio of auxin to cytokinin promotes coniferin hydrolysis as demonstrated in various plant tissues and that the varying ratio of this plant hormones throughout the cambial region may be the regulative principle for the observed spatial and temporal phenomenon of accumulation or disappearance of coniferin. Proof for the significance of exogenous and endogenous signals on the biosynthesis of phenylpropanoids and their derivatives is also the recently published accumulation of coniferin and syringin upon light induction in roots of Arabidopsis thaliana [PMID 15144378]. The reported coniferin accumulation is the result of a high-irradiance response (HIR) demonstrating the involvement of primary photoreceptors such as phytochrome and cryptochrome. About the pathway: The most prominent monolignol glucoside accumulating in a variety of plants is the 4-O-β-D-glucopyranoside of trans-coniferyl alcohol, i.e. coniferin. The enzyme catalyzing the formation of coniferin has been purified from different plant sources [PMID 10853] and appears to be most active in developing xylem of gymnosperms [PMID 6210530] [PMID 11430981]. The UDPG:coniferyl alcohol glucosyltransferase (CAGT) also glucosylates sinapyl alcohol with high efficiency in pine cambium and cell cultures of Forsythia and Rosa spec. [PMID 10853]. In addition, coniferyl and sinapyl aldehydes have been converted with comparable catalytic efficiency [PMID 6210530] [PMID 11430981] [PMID 10853] (monolignol glucosides biosynthesis). The coniferin specific β-glucosidase (and isomers thereof) was isolated from the differentiating xylem of pines and characterized with regard to biochemical and molecular features [PMID 7765617] [PMID 7724669] [PMID 10412914]. The β-glucosidase specifically acts on coniferin and syringin and has been shown to be exclusively localized to the differentiating xylem [PMID 7724669] supporting a potential role of the enzyme in the lignification process. The in vitro finding that coniferylaldehyde glucoside can be enzymatically derive from coniferin and that the aldehyde glucoside can be deglucosylated to yield coniferylaldehyde suggest an alternative pathway for coniferin to enter the monolignol biosynthetic route [PMID 15986215].

Reaction steps:
1. UDP-α-D-glucose + coniferyl alcohol => H+ + coniferin + UDP (EC 2.4.1.111; 2.4.1.111-RXN)
   enzyme: coniferyl alcohol glucosyltransferase, encoded by Pavir.6NG171100, Pavir.1NG105800, Pavir.3NG079528, Pavir.9KG626200, Pavir.6KG221200, Pavir.9KG470645, Pavir.3KG238300, Pavir.5KG452300, Pavir.5KG452400
   follows step 2
2. H2O + coniferin => coniferyl alcohol + D-glucopyranose (EC 3.2.1.126; CONIFERIN-BETA-GLUCOSIDASE-RXN)
   enzyme: coniferin beta-glucosidase, encoded by Pavir.7KG241255

Genes (10): Pavir.6NG171100, Pavir.1NG105800, Pavir.3NG079528, Pavir.9KG626200, Pavir.6KG221200, Pavir.9KG470645, Pavir.3KG238300, Pavir.5KG452300, Pavir.5KG452400, Pavir.7KG241255
